MapMan bin: Amino acid metabolism > biosynthesis > serine family > non-photorespiratory serine
Species: Gossypium hirsutum
Database: MapMan bin assignment (PLAZA 5.0)
Identifier: 4.1.4.1
Parent bin: Amino acid metabolism > biosynthesis > serine family
Child terms with annotated genes: Amino acid metabolism > biosynthesis > serine family > non-photorespiratory serine > phosphoglycerate dehydrogenase (8); Amino acid metabolism > biosynthesis > serine family > non-photorespiratory serine > phosphoserine aminotransferase (2); Amino acid metabolism > biosynthesis > serine family > non-photorespiratory serine > phosphoserine phosphatase (4)

Amino acid metabolism > biosynthesis > serine family > non-photorespiratory serine > phosphoglycerate dehydrogenase (8):
Gohir.A04G119500 Gohir.A06G021600 Gohir.A12G022400 Gohir.A13G043500 Gohir.D04G161100 Gohir.D06G019100 Gohir.D12G022800 Gohir.D13G042000

Amino acid metabolism > biosynthesis > serine family > non-photorespiratory serine > phosphoserine aminotransferase (2):
Gohir.D07G177500, Gohir.A07G170700

Amino acid metabolism > biosynthesis > serine family > non-photorespiratory serine > phosphoserine phosphatase (4):
Gohir.A07G068600, Gohir.A06G085600, Gohir.D07G073100, Gohir.A07G164340
